Adenosylcobalamin biosynthesis in Dyadobacter sediminis

Class: Cofactor biosynthesis. Proteins placed by automatic annotation (unreviewed entries).

Sub-pathway: adenosylcobalamin from cob(II)yrinate a,c-diamide
Step 2 of 7: corrinoid adenosyltransferase (EC 2.5.1.17). Genes: FEM55_24295 (A0A5R9K332)
  2 cob(II)alamin + reduced [electron-transfer flavoprotein] + 2 ATP = 2 adenosylcob(III)alamin + 2 triphosphate + oxidized [electron-transfer flavoprotein] + 3 H(+) [RHEA:28671]
  2 cob(II)yrinate a,c diamide + reduced [electron-transfer flavoprotein] + 2 ATP = 2 adenosylcob(III)yrinate a,c-diamide + 2 triphosphate + oxidized [electron-transfer flavoprotein] + 3 H(+) [RHEA:11528]
